Amino acid metabolism > biosynthesis > glutamate family > glutamate-derived amino acids > proline > alternative pathway
Chlamydomonas reinhardtii, MapMan bin assignment (PLAZA 5.0)

Identifier: 4.1.1.1.4.2
Parent bin: Amino acid metabolism > biosynthesis > glutamate family > glutamate-derived amino acids > proline
Child terms with annotated genes: Amino acid metabolism > biosynthesis > glutamate family > glutamate-derived amino acids > proline > alternative pathway > pyrroline-2-carboxylate reductase (1); Amino acid metabolism > biosynthesis > glutamate family > glutamate-derived amino acids > proline > alternative pathway > ornithine aminotransferase (1)

Amino acid metabolism > biosynthesis > glutamate family > glutamate-derived amino acids > proline > alternative pathway > pyrroline-2-carboxylate reductase (1):
CHLRE_16g669550v5

Amino acid metabolism > biosynthesis > glutamate family > glutamate-derived amino acids > proline > alternative pathway > ornithine aminotransferase (1):
CHLRE_11g474800v5
